Organism: Glycine max
Source: MapMan bin assignment (MapMan store resource 533)

Genes assigned to this bin (5):
LOC100797464, LOC100798942, LOC100799876, LOC100800978, PDH

MapMan bin: Amino acid metabolism > amino acid degradation > proline > proline dehydrogenase
Identifier: 4.6.3.1
Parent bin: Amino acid metabolism > amino acid degradation > proline
